A KEGG organism pathway
Organism: Mycolicibacterium neoaurum NRRL B-3805 (Prokaryotes > Bacteria > Actinomycetota > Mycolicibacterium)
The steps and any description are KEGG's general ones. This genome's genes are matched to them by orthology.

## Reaction sequence 1
1) UDP-glucose <=> UDP-alpha-D-galactose (R00291, EC 5.1.3.2). Catalysed by UDP-glucose 4-epimerase: MyAD_05340, MyAD_23965, MyAD_24730.
2) UDP-alpha-D-galactose <=> UDP-alpha-D-galactofuranose (R00505, EC 5.4.99.9). Catalysed by UDP-galactopyranose mutase: MyAD_00455.

## Further reactions
- D-Galactose <=> alpha-D-Galactose (R10619, EC 5.1.3.3). Catalysed by aldose 1-epimerase: MyAD_04385.
- D-Tagatose 6-phosphate <=> D-Tagatose 1,6-bisphosphate. D-Tagatose 6-phosphate + ATP <=> D-Tagatose 1,6-bisphosphate + ADP (R03236, EC 2.7.1.11). Catalysed by ATP-dependent phosphofructokinase / diphosphate-dependent phosphofructokinase: MyAD_10370.
- Lactose => alpha-D-Glucose + D-Galactose. Lactose + H2O <=> alpha-D-Glucose + D-Galactose (R01678, EC 3.2.1.23). Catalysed by beta-galactosidase: MyAD_22655.
- alpha-D-Glucose <=> alpha-D-Glucose 6-phosphate. ATP + alpha-D-Glucose <=> ADP + alpha-D-Glucose 6-phosphate (R01786, EC 2.7.1.2). Catalysed by glucokinase: MyAD_06300.
- Galactan => D-Galactose. Galactan + H2O <=> D-Galactose + Galactan (R01105, EC 3.2.1.23). Catalysed by beta-galactosidase: MyAD_22655.
- Sucrose => D-Glucose + D-Fructose. Sucrose + H2O <=> D-Fructose + D-Glucose (R00801, EC 3.2.1.20). Catalysed by alpha-glucosidase: MyAD_19215.
- D-Glucose 1-phosphate <=> UDP-glucose. UTP + D-Glucose 1-phosphate <=> Diphosphate + UDP-glucose (R00289, EC 2.7.7.9). Catalysed by UTP--glucose-1-phosphate uridylyltransferase: MyAD_21930.
- D-Glucose 1-phosphate <=> alpha-D-Glucose 6-phosphate (R00959, EC 5.4.2.2). Catalysed by phosphoglucomutase: MyAD_09770.

The pathway described above: Galactose metabolism - Mycolicibacterium neoaurum NRRL B-3805
KEGG pathway myn00052
Class: Metabolism > Carbohydrate metabolism

## Modules complete in this genome
- UDP-Galf biosynthesis, UDP-Glc => UDP-Galf (M01004)
